FAD biosynthesis in Legionella adelaidensis

Class: Cofactor biosynthesis. Proteins placed by automatic annotation (unreviewed entries).

Sub-pathway: FAD from FMN
Step 1 of 1: FAD synthase (EC 2.7.7.2); riboflavin kinase (EC 2.7.1.26). Genes: ribF (Lade_0430, A0A0W0R408)
  FMN + ATP + H(+) = FAD + diphosphate [RHEA:17237]
  riboflavin + ATP = FMN + ADP + H(+) [RHEA:14357]
